EMBL GEMs Streptococcus ferus DSM 20646: Glutamate metabolism
Organism: Streptococcus ferus DSM 20646
4 reactions and 4 genes.
The model file names no subsystems; reactions are grouped by the subsystem or pathway that their identifiers have in BiGG, VMH, KEGG or MetaCyc, so a group may be only a fragment of its pathway.

1. Glutamine synthetase (GLNS), EC 6.3.1.2
   ATP + L-Glutamate + Ammonium → ADP + L-Glutamine + H+ + Phosphate  (cytosol)
   Genes: glnA [WP_018030648_1]

2. Glutamate synthase  NADH2 (GLUSx), EC 1.4.1.14
   2-Oxoglutarate + L-Glutamine + H+ + Nicotinamide adenine dinucleotide - reduced → 2 L-Glutamate + Nicotinamide adenine dinucleotide  (cytosol)
   Genes: DQL21_RS08365 [WP_018030650_1]

3. Glutamate dehydrogenase (NADP) (GLUDy), EC 1.4.1.4
   L-Glutamate + H2O + Nicotinamide adenine dinucleotide phosphate ⇌ 2-Oxoglutarate + H+ + Nicotinamide adenine dinucleotide phosphate - reduced + Ammonium  (cytosol)
   Genes: gdhA [WP_018029922_1]

4. Glutamate synthase (NADPH) (GLUSy), EC 1.4.1.13
   2-Oxoglutarate + L-Glutamine + H+ + Nicotinamide adenine dinucleotide phosphate - reduced → 2 L-Glutamate + Nicotinamide adenine dinucleotide phosphate  (cytosol)
   Genes: gltB [WP_018030649_1] and DQL21_RS08365 [WP_018030650_1]

Genes: glnA, gdhA, DQL21_RS08365, gltB